Pyridoxine 5'-phosphate biosynthesis in Paracellulophaga tyrosinoxydans

Class: Cofactor biosynthesis. Proteins placed by automatic annotation (unreviewed entries).

Sub-pathway: pyridoxine 5'-phosphate from D-erythrose 4-phosphate
Step 3 of 5: phosphoserine transaminase (EC 2.6.1.52). Genes: serC (SAMN05660703_2569, A0A1W2BNP8)
  O-phospho-L-serine + 2-oxoglutarate = 3-phosphooxypyruvate + L-glutamate [RHEA:14329]
  4-(phosphooxy)-L-threonine + 2-oxoglutarate = (R)-3-hydroxy-2-oxo-4-phosphooxybutanoate + L-glutamate [RHEA:16573]
Step 5 of 5: pyridoxine 5'-phosphate synthase (EC 2.6.99.2). Genes: pdxJ (SAMN05660703_0252, A0A1W1YBH5)
  3-amino-2-oxopropyl phosphate + 1-deoxy-D-xylulose 5-phosphate = pyridoxine 5'-phosphate + phosphate + 2 H2O + H(+) [RHEA:15265]
